Carbohydrate-active enzymes of one genome, by CAZy family (locus or protein name [GenBank protein]).
Glycoside Hydrolases (GH) in 3 proteins; GlycosylTransferases (GT) in 21 proteins

GH15
  Metig_1729 [AEF97261.1]
GH57
  Metig_1728 [AEF97260.1]
GH166
  Metig_0813 [AEF96358.1]
GT1
  Metig_1490 [AEF97024.1]
GT2
  Metig_0745 [AEF96293.1]
  Metig_1169 [AEF96707.1]
  Metig_1521 [AEF97055.1]
  Metig_1528 [AEF97062.1]
  Metig_1600 [AEF97133.1]
  Metig_1599 (fragment) [AEF97132.1]
GT4
  Metig_1523 [AEF97057.1]
  Metig_0248 [AEF95805.1]
  Metig_0658 [AEF96208.1]
  Metig_1522 [AEF97056.1]
  Metig_1731 [AEF97263.1]
  Metig_0238 [AEF95795.1]
  Metig_0240 [AEF95797.1]
  Metig_0241 [AEF95798.1]
  Metig_0243 [AEF95800.1]
GT5
  Metig_1732 [AEF97264.1]
GT9
  Metig_1524 [AEF97058.1]
  Metig_0237 [AEF95794.1]
GT35
  Metig_0069 [AEF95630.1]
GT66
  Metig_1797 [AEF97329.1]

Name of this entry: Methanotorris igneus Kol 5.